L-isoleucine biosynthesis in Halorubrum coriense DSM 10284

Class: Amino-acid biosynthesis. Proteins placed by automatic annotation (unreviewed entries).

Sub-pathway: L-isoleucine from 2-oxobutanoate
Step 1 of 4: acetolactate synthase (EC 2.2.1.6). Genes: C464_09097 (M0EH61)
  2 pyruvate + H(+) = (2S)-2-acetolactate + CO2 [RHEA:25249]
Step 2 of 4: ketol-acid reductoisomerase (NADP(+)) (EC 1.1.1.86); ketol-acid reductoisomerase [NAD(P)(+)] (EC 1.1.1.383); ketol-acid reductoisomerase (NAD(+)) (EC 1.1.1.382). Genes: ilvC (C464_09107, M0EJM6)
  (2R)-2,3-dihydroxy-3-methylbutanoate + NADP(+) = (2S)-2-acetolactate + NADPH + H(+) [RHEA:22068]
  (2R,3R)-2,3-dihydroxy-3-methylpentanoate + NADP(+) = (S)-2-ethyl-2-hydroxy-3-oxobutanoate + NADPH + H(+) [RHEA:13493]
  (2R)-2,3-dihydroxy-3-methylbutanoate + NAD(+) = (2S)-2-acetolactate + NADH + H(+) [RHEA:30627]
Step 3 of 4: dihydroxy-acid dehydratase (EC 4.2.1.9). Genes: ilvD (C464_11088, M0EF15)
  (2R,3R)-2,3-dihydroxy-3-methylpentanoate = (S)-3-methyl-2-oxopentanoate + H2O [RHEA:27694]
  (2R)-2,3-dihydroxy-3-methylbutanoate = 3-methyl-2-oxobutanoate + H2O [RHEA:24809]
Step 4 of 4: branched-chain-amino-acid transaminase (EC 2.6.1.42). Genes: ilvE (C464_00974, M0EWM0)
  L-leucine + 2-oxoglutarate = 4-methyl-2-oxopentanoate + L-glutamate [RHEA:18321]
  L-valine + 2-oxoglutarate = 3-methyl-2-oxobutanoate + L-glutamate [RHEA:24813]
  L-isoleucine + 2-oxoglutarate = (S)-3-methyl-2-oxopentanoate + L-glutamate [RHEA:24801]

Not placed at a step:
Other members. Genes: C464_09102 (M0EH28), C464_01326 (M0EWM1)
